MapMan bin: Protein homeostasis > proteolysis > metallopeptidase activities > aminopeptidase activities > M24-class methionyl aminopeptidase (MAP1)
Species: Lactuca sativa
Database: MapMan bin assignment (PLAZA 5.0)
Identifier: 19.4.5.6.1
Parent bin: Protein homeostasis > proteolysis > metallopeptidase activities > aminopeptidase activities

Genes assigned to this bin (4):
Lsat_1_v5_gn_3_91220 Lsat_1_v5_gn_4_168041 Lsat_1_v5_gn_4_19920 Lsat_1_v5_gn_7_9300
